MapMan bin: Vesicle trafficking > Golgi-ER retrograde trafficking > Coat protein I (COPI) coatomer machinery > coat protein complex > cargo adaptor F-subcomplex > subunit gamma
Species: Secale cereale
Database: MapMan bin assignment (PLAZA 5.0)
Identifier: 22.2.1.1.4.2
Parent bin: Vesicle trafficking > Golgi-ER retrograde trafficking > Coat protein I (COPI) coatomer machinery > coat protein complex > cargo adaptor F-subcomplex

Genes assigned to this bin (3):
- GWHGASIY000890
- GWHGASIY001864
- GWHGASIY041255
